Glucan Metabolism in Streptomyces himastatinicus ATCC 53653
Subsystem of EMBL GEMs Streptomyces himastatinicus ATCC 53653, a genome-scale metabolic model of Streptomyces himastatinicus ATCC 53653. It holds 5 reactions and 4 genes.
The model file names no subsystems; reactions are grouped by the subsystem or pathway that their identifiers have in BiGG, VMH, KEGG or MetaCyc, so a group may be only a fragment of its pathway.

1. Glucan hydrolysis by beta-1,4- and beta-1,3 glucosidase (GLS)
   3 H2O + Beta-1,3/1,4-glucan (Barley, n=4, Glc beta1->3,4 Glc) → 4 D-Glucose  (cytosol)
   Genes: WP_009718077.1 or WP_039939673.1 or WP_050800027.1

2. Glucan hydrolysis by beta-1,4- and beta-1,3 glucosidase (GLS2)
   5 H2O + Beta-1,3/1,4-glucan (Barley, n=6, Glc beta1->3,4 Glc) → 6 D-Glucose  (cytosol)
   Genes: WP_009718077.1 or WP_039939673.1 or WP_050800027.1

3. Glucan hydrolysis by beta-1,4- and beta-1,3 glucosidase (GLS2e)
   249 H2O + Beta-1,3/1,4-glucan (Barley, n=1500, Glc beta1->3,4 Glc) → 250 Beta-1,3/1,4-glucan (Barley, n=6, Glc beta1->3,4 Glc)  (extracellular space)
   Genes: WP_039936942.1

4. Glucan hydrolysis by beta-1,4- and beta-1,3 glucosidase (GLS3e)
   309 H2O + Beta-1,3/1,4-glucan (Barley, n=1500, Glc beta1->3,4 Glc) → 180 Beta-1,3/1,4-glucan (Barley, n=4, Glc beta1->3,4 Glc) + 130 Beta-1,3/1,4-glucan (Barley, n=6, Glc beta1->3,4 Glc)  (extracellular space)
   Genes: WP_039936942.1

5. Glucan hydrolysis by beta-1,4- and beta-1,3 glucosidase (GLSe)
   374 H2O + Beta-1,3/1,4-glucan (Barley, n=1500, Glc beta1->3,4 Glc) → 375 Beta-1,3/1,4-glucan (Barley, n=4, Glc beta1->3,4 Glc)  (extracellular space)
   Genes: WP_039936942.1

Genes: WP_009718077.1, WP_039939673.1, WP_050800027.1, WP_039936942.1